# Solute transport > carrier-mediated transport > choline transporter (CHER/CTL1)

Organism: Oropetium thomaeum
Source: MapMan bin assignment (PLAZA 5.0)

Genes assigned to this bin (2):
- Ot_Un89_g13621
- Ot_Un91_g02111

Identifier: 24.2.25
Parent bin: Solute transport > carrier-mediated transport
